Glycine and Serine Metabolism in Pantoea rwandensis ND04
Subsystem of EMBL GEMs Pantoea rwandensis ND04, a genome-scale metabolic model of Pantoea rwandensis ND04. It holds 11 reactions and 16 genes.
The model file names no subsystems; reactions are grouped by the subsystem or pathway that their identifiers have in BiGG, VMH, KEGG or MetaCyc, so a group may be only a fragment of its pathway.

1. D-serine dehydrogenase (DSERDHr)
   NADP+ + D-Serine <-> 2-Aminomalonate semialdehyde + H+ + NADPH  (cytosol)
   Genes: WP_038646916.1

2. L-serine dehydrogenase (LSERDHr), EC 1.1.1.276
   NADP+ + L-Serine <-> 2-Aminomalonate semialdehyde + H+ + NADPH  (cytosol)
   Genes: WP_038644221.1 or WP_038646916.1

3. Glycerate kinase (GLYCK2), EC 2.7.1.31
   ATP + (R)-Glycerate -> D-Glycerate 2-phosphate + ADP + H+  (cytosol)
   Genes: WP_038644799.1 or WP_038645137.1

4. Phosphoglycerate dehydrogenase (PGCD), EC 1.1.1.95
   3-Phospho-D-glycerate + NAD+ -> 3-Phosphohydroxypyruvate + H+ + NADH  (cytosol)
   Genes: WP_038644242.1 or WP_038644986.1 or WP_038649018.1

5. Phosphoserine transaminase (PSERT), EC 2.6.1.52
   3-Phosphohydroxypyruvate + L-Glutamate -> 2-Oxoglutarate + O-Phospho-L-serine  (cytosol)
   Genes: WP_038647825.1

6. Phosphoserine phosphatase (L-serine) (PSP_L), EC 3.1.3.3
   H2O + O-Phospho-L-serine -> Phosphate + L-Serine  (cytosol)
   Genes: WP_038644273.1 or WP_038647898.1 or WP_038649229.1

7. Glycine hydroxymethyltransferase, reversible (GHMT2r), EC 2.1.2.1
   L-Serine + 5,6,7,8-Tetrahydrofolate <-> Glycine + H2O + 5,10-Methylenetetrahydrofolate  (cytosol)
   Genes: WP_038645384.1

8. Glycine C-acetyltransferase (GLYAT), EC 2.3.1.37
   Acetyl-CoA + Glycine <-> L-2-Amino-3-oxobutanoate + CoA  (cytosol)
   Genes: WP_038644058.1

9. L-serine deaminase (SERD_L), EC 4.3.1.19
   L-Serine -> Ammonium + Pyruvate  (cytosol)
   Genes: WP_038644129.1 or WP_038646587.1

10. Phospho-L-serine phosphatase (periplasmic) (PSP_Lpp), EC 3.1.3.3
   H2O + O-Phospho-L-serine -> Phosphate + L-Serine  (periplasm)

11. L-threonine dehydrogenase (THRD), EC 1.1.1.103
   NAD+ + L-Threonine -> L-2-Amino-3-oxobutanoate + H+ + NADH  (cytosol)
   Genes: WP_038644056.1